Organism: Triticum dicoccoides
Source: MapMan bin assignment (PLAZA 5.0)

Genes assigned to this bin (4):
TRIDC4BG062720, TRIDC5AG077660, TRIDC7AG039350, TRIDC7BG031460

MapMan bin: Photosynthesis > calvin cycle > NADPH-dependent malate dehydrogenase
Identifier: 1.2.12
Parent bin: Photosynthesis > calvin cycle
